Organism: Accipiter nisus. Proteins placed by automatic annotation (unreviewed entries).

Member: sulfite oxidase (EC 1.8.3.1). Genes: ENSANIG00000005843.1 (A0A8B9RT54)
  sulfite + O2 + H2O = sulfate + H2O2 [RHEA:24600]

Pathway: sulfur metabolism (energy metabolism) in Accipiter nisus.
